Coenzyme F420 biosynthesis in Halopiger aswanensis

Class: Cofactor biosynthesis. Proteins placed by automatic annotation (unreviewed entries).

Member: coenzyme F420-0:L-glutamate ligase (EC 6.3.2.31); coenzyme F420-1:gamma-L-glutamate ligase (EC 6.3.2.34). Genes: cofE (ATJ93_2841, A0A419WKI4)
  oxidized coenzyme F420-0 + GTP + L-glutamate = oxidized coenzyme F420-1 + GDP + phosphate + H(+) [RHEA:30555]
  oxidized coenzyme F420-1 + GTP + L-glutamate = oxidized coenzyme F420-2 + GDP + phosphate + H(+) [RHEA:30523]
Member: 2-phospho-L-lactate guanylyltransferase (EC 2.7.7.68). Genes: cofC (ATJ93_4440, A0A3R7EBZ2)
  (2S)-2-phospholactate + GTP + H(+) = (2S)-lactyl-2-diphospho-5'-guanosine + diphosphate [RHEA:63424]
Member: 2-phospho-L-lactate transferase (EC 2.7.8.28). Genes: cofD (ATJ93_0681, A0A3R7E1E7)
  (2S)-lactyl-2-diphospho-5'-guanosine + 7,8-didemethyl-8-hydroxy-5-deazariboflavin = oxidized coenzyme F420-0 + GMP + H(+) [RHEA:63444]
Other members. Genes: ATJ93_1139 (A0A3R7GYQ0)
